# ANXA2
Organism: Macaca mulatta

Ligands in cell-cell communication lists:
1. PLAT: listed by ConnectomeDB2025; inferred from the human pair; PMID 22677557
2. PLG (Plasminogen): listed by ConnectomeDB2025; inferred from the human pair; PMID 12724354
3. S100A4: listed by ConnectomeDB2025; inferred from the human pair; PMID 15788416, 28669632
4. SLPI: listed by ConnectomeDB2025; inferred from the human pair; PMID 15545357, 21641406